UMP biosynthesis via salvage pathway in Pseudaquabacterium pictum

Class: Pyrimidine metabolism. Proteins placed by automatic annotation (unreviewed entries).

Sub-pathway: UMP from uracil
Step 1 of 1: uracil phosphoribosyltransferase (EC 2.4.2.9). Genes: upp (AQPW35_05480, A0A480AM49)
  UMP + diphosphate = 5-phospho-alpha-D-ribose 1-diphosphate + uracil [RHEA:13017]
